# glycogen storage disease type VII pathway

Organism: Chlorocebus sabaeus
Source: Rat Genome Database Pathway Ontology annotations
Evidence codes: ISO sequence orthology

A type of glycogen storage disease pathway involving muscle phosphofructokinase.

Genes annotated directly: ISO from SMPDB (15):
- TPI1 (triosephosphate isomerase 1)
- GALM (galactose mutarotase)
- SLC2A2 (solute carrier family 2 member 2)
- BPGM (bisphosphoglycerate mutase)
- LOC103230584 (uncharacterized LOC103230584)
- ENO1 (enolase 1)
- G6PC1 (glucose-6-phosphatase catalytic subunit 1)
- GPI (glucose-6-phosphate isomerase)
- PFKM (phosphofructokinase, muscle)
- PANK1 (pantothenate kinase 1)
- PGAM2 (phosphoglycerate mutase 2)
- PGAM1 (phosphoglycerate mutase 1)
- GAPDH (glyceraldehyde-3-phosphate dehydrogenase)
- HK2 (hexokinase 2)
- PKLR (pyruvate kinase L/R)

Identifier: PW:0001997
Synonyms: glycogen storage disease pathway, type VII; muscle phosphofructokinase deficiency pathway; phosphofructokinase myopathy pathway
Parent terms: is a glycogen storage disease pathway
